MapMan bin: Enzyme classification > EC_1 oxidoreductases > EC_1.2 oxidoreductase acting on aldehyde or oxo group of donor
Species: Vaccinium macrocarpon
Database: MapMan bin assignment (PLAZA 5.0)
Identifier: 50.1.2
Parent bin: Enzyme classification > EC_1 oxidoreductases

Genes assigned to this bin (15):
vmacro00844 vmacro00877 vmacro01088 vmacro05926 vmacro09769 vmacro11676 vmacro11691 vmacro12766 vmacro16140 vmacro16656 vmacro16711 vmacro19355 vmacro19372 vmacro19567 vmacro22103
